Protein biosynthesis > ribosome biogenesis > large ribosomal subunit (LSU) > LSU proteome > component *(eL38)
Solanum tuberosum, MapMan bin assignment (Mercator4 v7, UniTato)

Identifier: 17.1.2.1.40
Parent bin: Protein biosynthesis > ribosome biogenesis > large ribosomal subunit (LSU) > LSU proteome

Genes assigned to this bin (5):
- PGSC0003DMG400016814
- Soltu.DM.05G026340
- Soltu.DM.11G004210
- Sotub01g016340
- Sotub05g028840
